Riboflavin/FAD biosynthesis in Taylorella asinigenitalis MCE3

Genome GCF_000226625.1 (Betaproteobacteria); 7 of 12 orthologous groups present.

- ribA, GTP cyclohydrolase II (COG0807; EC 3.5.4.25): TASI_RS01695 (WP_014111027.1, 389 aa)
  GTP + 4 H2O = 2,5-diamino-6-hydroxy-4-(5-phosphoribosylamino)-pyrimidine + formate + 2 phosphate + 3 H(+)
- RibD1, Diaminohydroxyphosphoribosylaminopyrimidine deaminase (COG0117; EC 3.5.4.26): TASI_RS06660 (WP_014111998.1, 390 aa)
  2,5-diamino-6-hydroxy-4-(5-phosphoribosylamino)-pyrimidine + H2O + H(+) = 5-amino-6-(5-phospho-D-ribosylamino)uracil + NH4(+)
- RibD2, 5-amino-6-(5-phosphoribosylamino)uracil reductase (COG1985; EC 1.1.1.193): TASI_RS06660 (WP_014111998.1, 390 aa)
  5-amino-6-(5-phospho-D-ribitylamino)uracil + NADP(+) = 5-amino-6-(5-phospho-D-ribosylamino)uracil + NADPH + H(+)
- RibB, 3,4-dihydroxy-2-butanone 4-phosphate synthase (COG0108; EC 4.1.99.12): TASI_RS01695 (WP_014111027.1, 389 aa)
  D-ribulose 5-phosphate = (2S)-2-hydroxy-3-oxobutyl phosphate + formate + H(+)
- RibE, 6,7-dimethyl-8-ribityllumazine synthase (COG0054; EC 2.5.1.78): TASI_RS01700 (WP_014111028.1, 229 aa)
  (2S)-2-hydroxy-3-oxobutyl phosphate + 5-amino-6-(D-ribitylamino)uracil = 6,7-dimethyl-8-(1-D-ribityl)lumazine + phosphate + 2 H2O + H(+)
- RibC, Riboflavin synthase (COG0307; EC 2.5.1.9): TASI_RS06655 (WP_014111997.1, 212 aa)
  2 6,7-dimethyl-8-(1-D-ribityl)lumazine + H(+) = 5-amino-6-(D-ribitylamino)uracil + riboflavin
- RibF1, FAD synthase (COG0196; EC 2.7.7.2): TASI_RS05315 (WP_014111739.1, 321 aa)
  FMN + ATP + H(+) = FAD + diphosphate
Not found in this genome: gch3 (COG2429), ArfB (COG1402), RibCA (COG1731), RifK (COG1339), RibL (COG0615)
